One subsystem of EMBL GEMs Nitratiruptor tergarcus DSM 16512, a genome-scale metabolic model of Nitratiruptor tergarcus DSM 16512: 3 reactions and 2 genes.
The model file names no subsystems; reactions are grouped by the subsystem or pathway that their identifiers have in BiGG, VMH, KEGG or MetaCyc, so a group may be only a fragment of its pathway.

- CTP + H+ + H2O => Ammonium + UTP in the cytosol. DCTP deaminase (EC 3.5.4.13), encoded by WP_084274776.1.
- Cytidine + ITP => CMP + H+ + IDP in the cytosol. ITP:cytidine 5'-phosphotransferase (EC 2.7.1.48), no gene assigned.
- H+ + IDP + Phosphoenolpyruvate => ITP + Pyruvate in the cytosol. Pyruvate kinase(5) (EC 2.7.1.40), encoded by WP_084274851.1.

Subsystem: Pyrimidine metabolism